Tetrahydrofolate interconversion in Encephalitozoon romaleae SJ-2008

Class: One-carbon metabolism. Proteins placed by automatic annotation (unreviewed entries).

Member: glycine hydroxymethyltransferase (EC 2.1.2.1). Genes: EROM_011260 (I7ACZ7)
  (6R)-5,10-methylene-5,6,7,8-tetrahydrofolate + glycine + H2O = (6S)-5,6,7,8-tetrahydrofolate + L-serine [RHEA:15481]
